Molybdopterin biosynthesis in Acidilutibacter cellobiosedens JN-28

Genome GCF_004103715.1 (Tissierellia); 1 of 12 orthologous groups present.

- MoeA, Molybdopterin Mo-transferase (COG0303; EC 2.10.1.1): EQM13_RS05610 (WP_128752183.1, 301 aa)
Not found in this genome: ModA (COG0725), ModB (COG4149), ModC (COG4148), MoaA (COG2896), MoaC (COG0315), MoaE (COG0314), MoaD (COG1977), MobA (COG0746), MobB (COG1763), ThiF (COG0476), MoaB (COG0521)
